MapMan bin: Cytoskeleton organisation > actin and tubulin folding > post-CCT Tubulin folding pathway
Species: Vanilla planifolia
Database: MapMan bin assignment (PLAZA 5.0)
Identifier: 20.3.3
Parent bin: Cytoskeleton organisation > actin and tubulin folding
Child terms with annotated genes: Cytoskeleton organisation > actin and tubulin folding > post-CCT Tubulin folding pathway > TFC tubulin folding cofactors (8); Cytoskeleton organisation > actin and tubulin folding > post-CCT Tubulin folding pathway > tubulin folding cofactor (ARL2) (1)

Cytoskeleton organisation > actin and tubulin folding > post-CCT Tubulin folding pathway > TFC tubulin folding cofactors (8):
HPP92_003331 HPP92_006862 HPP92_006880 HPP92_013925 HPP92_014012 HPP92_014468 HPP92_015711 HPP92_026650

Cytoskeleton organisation > actin and tubulin folding > post-CCT Tubulin folding pathway > tubulin folding cofactor (ARL2) (1):
- HPP92_027717
